Chromatin organisation > nucleosome remodeling > ISWI chromatin remodeling complexes > ISWI-CRA complex > component RINGLET/RLT
Spirodela polyrhiza, MapMan bin assignment (PLAZA 5.0)

Identifier: 12.4.2.3.1
Parent bin: Chromatin organisation > nucleosome remodeling > ISWI chromatin remodeling complexes > ISWI-CRA complex

Genes assigned to this bin (1):
- Spipo14G0025000
